# Pentose phosphate pathway - Hippocampus comes (tiger tail seahorse)
KEGG pathway hcq00030
Organism: Hippocampus comes (tiger tail seahorse) (Eukaryotes > Animals > Fishes > other Teleostei)
The steps and any description are KEGG's general ones. This genome's genes are matched to them by orthology.
Class: Metabolism > Carbohydrate metabolism

## Pentose phosphate pathway (Pentose phosphate cycle) (module M00004, complete in this genome)
1. beta-D-Glucose 6-phosphate => D-Glucono-1,5-lactone 6-phosphate. beta-D-Glucose 6-phosphate + NADP+ <=> D-Glucono-1,5-lactone 6-phosphate + NADPH + H+ (R02736, EC 1.1.1.363, 1.1.1.49). Catalysed by glucose-6-phosphate 1-dehydrogenase: 109528423, 109528552; hexose-6-phosphate dehydrogenase: h6pd (109510667). Alternatively: beta-D-Glucose 6-phosphate + NAD+ <=> D-Glucono-1,5-lactone 6-phosphate + NADH + H+ (R10907, EC 1.1.1.363). Catalysed by glucose-6-phosphate 1-dehydrogenase: 109528423, 109528552.
2. D-Glucono-1,5-lactone 6-phosphate => 6-Phospho-D-gluconate. D-Glucono-1,5-lactone 6-phosphate + H2O <=> 6-Phospho-D-gluconate (R02035, EC 3.1.1.31). Catalysed by 6-phosphogluconolactonase: pgls (109511213); hexose-6-phosphate dehydrogenase: h6pd.
3. 6-Phospho-D-gluconate => D-Ribulose 5-phosphate. 6-Phospho-D-gluconate + NADP+ <=> D-Ribulose 5-phosphate + CO2 + NADPH + H+ (R01528, EC 1.1.1.44). Catalysed by 6-phosphogluconate dehydrogenase: pgd (109526611). Alternatively: 6-Phospho-D-gluconate + NAD+ <=> D-Ribulose 5-phosphate + CO2 + NADH + H+ (R10221, EC 1.1.1.343). Catalysed by 6-phosphogluconate dehydrogenase: pgd.
4. D-Ribulose 5-phosphate <=> D-Xylulose 5-phosphate (R01529, EC 5.1.3.1). Catalysed by ribulose-phosphate 3-epimerase: rpe (109531320).
5. From the product of step 3: D-Ribulose 5-phosphate <=> D-Ribose 5-phosphate. D-Ribose 5-phosphate <=> D-Ribulose 5-phosphate (R01056, EC 5.3.1.6). Catalysed by ribose 5-phosphate isomerase A: rpia (109511564).
6. D-Ribose 5-phosphate + D-Xylulose 5-phosphate <=> Sedoheptulose 7-phosphate + D-Glyceraldehyde 3-phosphate. Sedoheptulose 7-phosphate + D-Glyceraldehyde 3-phosphate <=> D-Ribose 5-phosphate + D-Xylulose 5-phosphate (R01641, EC 2.2.1.1). Catalysed by transketolase: tktb (109528510).
7. Sedoheptulose 7-phosphate + D-Glyceraldehyde 3-phosphate <=> D-Erythrose 4-phosphate + D-Fructose 6-phosphate (R08575, EC 2.2.1.2). Catalysed by transaldolase: taldo1 (109525868).
8. D-Erythrose 4-phosphate + D-Xylulose 5-phosphate <=> D-Fructose 6-phosphate + D-Glyceraldehyde 3-phosphate. D-Fructose 6-phosphate + D-Glyceraldehyde 3-phosphate <=> D-Erythrose 4-phosphate + D-Xylulose 5-phosphate (R01067, EC 2.2.1.1). Catalysed by transketolase: tktb.
9. D-Fructose 6-phosphate <=> alpha-D-Glucose 6-phosphate. alpha-D-Glucose 6-phosphate <=> D-Fructose 6-phosphate (R13199, EC 5.3.1.9). Catalysed by glucose-6-phosphate isomerase: gpib (109513990), gpia (109518254).
10. alpha-D-Glucose 6-phosphate <=> beta-D-Glucose 6-phosphate (R02739, EC 5.3.1.9). Catalysed by glucose-6-phosphate isomerase: gpib, gpia.

## Further reactions
  D-Fructose 6-phosphate => D-Fructose 1,6-bisphosphate. ATP + D-Fructose 6-phosphate <=> ADP + D-Fructose 1,6-bisphosphate (R00756, EC 2.7.1.11). Catalysed by 6-phosphofructokinase 1: 109512656, 109518922, pfkmb (109522113), 109522757, pfkla (109523291).
  D-Fructose 1,6-bisphosphate <=> D-Glyceraldehyde 3-phosphate. D-Fructose 1,6-bisphosphate <=> Glycerone phosphate + D-Glyceraldehyde 3-phosphate (R01068, EC 4.1.2.13). Catalysed by fructose-bisphosphate aldolase, class I: aldocb (109509758), aldoca (109510919), aldob (109518726), aldoab (109523988).
  D-Ribose 5-phosphate <=> 5-Phospho-alpha-D-ribose 1-diphosphate. ATP + D-Ribose 5-phosphate <=> AMP + 5-Phospho-alpha-D-ribose 1-diphosphate (R01049, EC 2.7.6.1). Catalysed by ribose-phosphate pyrophosphokinase: prps1b (109515823), prps2 (109528301).
  D-Fructose 1,6-bisphosphate => D-Fructose 6-phosphate. D-Fructose 1,6-bisphosphate + H2O <=> D-Fructose 6-phosphate + Orthophosphate (R00762, EC 3.1.3.11). Catalysed by fructose-1,6-bisphosphatase I: fbp1a (109513503), fbp2 (109513504), 109529101.
  alpha-D-Glucose 6-phosphate <=> beta-D-Fructose 6-phosphate (R02740, EC 5.3.1.9). Catalysed by glucose-6-phosphate isomerase: gpib, gpia.
  D-Gluconic acid => 6-Phospho-D-gluconate. ATP + D-Gluconic acid <=> ADP + 6-Phospho-D-gluconate (R01737, EC 2.7.1.12). Catalysed by gluconokinase: idnk (109514207).
  D-Glycerate => 2-Phospho-D-glycerate. D-Glycerate + ATP <=> 2-Phospho-D-glycerate + ADP (R08572, EC 2.7.1.165). Catalysed by glycerate 2-kinase: glyctk (109529228).
  D-Ribose <=> D-Ribose 5-phosphate. ATP + D-Ribose <=> ADP + D-Ribose 5-phosphate (R01051, EC 2.7.1.15). Catalysed by ribokinase: rbks (109519523).
  alpha-D-Ribose 1-phosphate <=> D-Ribose 5-phosphate (R01057, EC 5.4.2.2, 5.4.2.7). Catalysed by phosphoglucomutase: pgm1 (109519109), 109521153; phosphoglucomutase / phosphopentomutase: pgm2 (109519855).
  Sedoheptulose => Sedoheptulose 7-phosphate. ATP + Sedoheptulose <=> ADP + Sedoheptulose 7-phosphate (R01844, EC 2.7.1.14). Catalysed by sedoheptulokinase: shpk (109531109).
  2-Deoxy-D-ribose 1-phosphate <=> 2-Deoxy-D-ribose 5-phosphate (R02749, EC 5.4.2.7). Catalysed by phosphoglucomutase / phosphopentomutase: pgm2.
  2-Deoxy-D-ribose 5-phosphate <=> D-Glyceraldehyde 3-phosphate. 2-Deoxy-D-ribose 5-phosphate <=> D-Glyceraldehyde 3-phosphate + Acetaldehyde (R01066, EC 4.1.2.4). Catalysed by deoxyribose-phosphate aldolase: dera (109513559).
  Deoxyribose <=> 2-Deoxy-D-ribose 5-phosphate. 2-Deoxy-D-ribose 5-phosphate + ADP <=> Deoxyribose + ATP (R02750, EC 2.7.1.15). Catalysed by ribokinase: rbks.

## Modules complete in this genome
  Pentose phosphate pathway (Pentose phosphate cycle) (M00004)
  PRPP biosynthesis, ribose-5P => PRPP (M00005)
  Pentose phosphate pathway, oxidative phase, glucose-6P => ribulose-5P (M00006)
  Pentose phosphate pathway, non-oxidative phase, fructose-6P => ribose-5P (M00007)
